A KEGG organism pathway
Organism: Shewanella halifaxensis (Prokaryotes > Bacteria > other Gammaproteobacteria > Shewanella)
The steps and any description are KEGG's general ones. This genome's genes are matched to them by orthology.

Reaction sequence 1 (genes listed for only part of it):
Step 1: L-Aspartate => 4-Phospho-L-aspartate. ATP + L-Aspartate <=> ADP + 4-Phospho-L-aspartate (R00480, EC 2.7.2.4). Catalysed by aspartate kinase: Shal_0788; bifunctional aspartokinase / homoserine dehydrogenase 1: Shal_1114; bifunctional aspartokinase / homoserine dehydrogenase 2: Shal_0623.
Step 2: 4-Phospho-L-aspartate => L-Aspartate 4-semialdehyde. L-Aspartate 4-semialdehyde + Orthophosphate + NADP+ <=> 4-Phospho-L-aspartate + NADPH + H+ (R02291, EC 1.2.1.11). Catalysed by aspartate-semialdehyde dehydrogenase: Shal_2643.
Step 3: L-Aspartate 4-semialdehyde <=> L-Homoserine. L-Homoserine + NAD+ <=> L-Aspartate 4-semialdehyde + NADH + H+ (R01773, EC 1.1.1.3). Catalysed by bifunctional aspartokinase / homoserine dehydrogenase 1: Shal_1114; bifunctional aspartokinase / homoserine dehydrogenase 2: Shal_0623. Alternatively: L-Homoserine + NADP+ <=> L-Aspartate 4-semialdehyde + NADPH + H+ (R01775, EC 1.1.1.3). Catalysed by bifunctional aspartokinase / homoserine dehydrogenase 1: Shal_1114; bifunctional aspartokinase / homoserine dehydrogenase 2: Shal_0623.
Step 4: L-Homoserine <=> O-Succinyl-L-homoserine. Succinyl-CoA + L-Homoserine <=> CoA + O-Succinyl-L-homoserine (R01777, EC 2.3.1.46). Catalysed by homoserine O-succinyltransferase/O-acetyltransferase: Shal_2884.
Step 5: O-Succinyl-L-homoserine => L-Cystathionine. O-Succinyl-L-homoserine + L-Cysteine <=> L-Cystathionine + Succinate (R03260, EC 2.5.1.48). Catalysed by cystathionine gamma-synthase: Shal_0622.
Step 6: From the product of step 3: L-Homoserine => O-Phospho-L-homoserine. ATP + L-Homoserine <=> ADP + O-Phospho-L-homoserine (R01771, EC 2.7.1.39). Catalysed by homoserine kinase: Shal_1115.
Step 7: O-Phospho-L-homoserine => L-Cystathionine. Reaction R13363. No gene is listed for this step.
Step 8: L-Cystathionine => L-Homocysteine. L-Cystathionine + H2O <=> L-Homocysteine + Ammonia + Pyruvate (R01286, EC 4.4.1.13). Catalysed by cysteine-S-conjugate beta-lyase: Shal_1732.
Step 9: L-Homocysteine => L-Methionine. 5-Methyltetrahydrofolate + L-Homocysteine <=> Tetrahydrofolate + L-Methionine (R00946, EC 2.1.1.13). Catalysed by 5-methyltetrahydrofolate--homocysteine methyltransferase: Shal_3462.

Reaction sequence 2:
Step 1: L-Serine <=> O-Acetyl-L-serine. L-Serine + Acetyl-CoA <=> O-Acetyl-L-serine + CoA (R00586, EC 2.3.1.30). Catalysed by serine O-acetyltransferase: Shal_1570.
Step 2: O-Acetyl-L-serine + Hydrogen sulfide => L-Cysteine. O-Acetyl-L-serine + Hydrogen sulfide <=> L-Cysteine + Acetate (R00897, EC 2.5.1.47). Catalysed by cysteine synthase: Shal_3743, Shal_1937, Shal_2581.

Reaction sequence 3 (genes listed for only part of it):
Step 1: L-Methionine => S-Adenosyl-L-methionine. Orthophosphate + Diphosphate + S-Adenosyl-L-methionine <=> ATP + L-Methionine + H2O (R00177, EC 2.5.1.6). Catalysed by S-adenosylmethionine synthetase: Shal_0843, Shal_0610.
Step 2: S-Adenosyl-L-methionine => S-Adenosylmethioninamine. S-Adenosyl-L-methionine + H+ <=> S-Adenosylmethioninamine + CO2 (R00178, EC 4.1.1.50). Catalysed by S-adenosylmethionine decarboxylase: Shal_1804.
Step 3: S-Adenosylmethioninamine => 5'-Methylthioadenosine. S-Adenosylmethioninamine + Putrescine <=> 5'-Methylthioadenosine + Spermidine (R01920, EC 2.5.1.16). Catalysed by spermidine synthase: Shal_3575.
Step 4: 5'-Methylthioadenosine => 5-Methylthio-D-ribose. 5'-Methylthioadenosine + H2O <=> Adenine + 5-Methylthio-D-ribose (R01401, EC 3.2.2.9). Catalysed by adenosylhomocysteine nucleosidase: Shal_0417, Shal_1632, Shal_1051.
Step 5: 5-Methylthio-D-ribose => S-Methyl-5-thio-D-ribose 1-phosphate. Reaction R04143. No gene is listed for this step.
Alternative to steps 4-5: 5'-Methylthioadenosine => S-Methyl-5-thio-D-ribose 1-phosphate. 5'-Methylthioadenosine + Orthophosphate <=> Adenine + S-Methyl-5-thio-D-ribose 1-phosphate (R01402, EC 2.4.2.28). Catalysed by purine-nucleoside/S-methyl-5'-thioadenosine phosphorylase / adenosine deaminase: Shal_3247.
Step 6: S-Methyl-5-thio-D-ribose 1-phosphate => S-Methyl-5-thio-D-ribulose 1-phosphate. Reaction R04420. No gene is listed for this step.
Step 7: S-Methyl-5-thio-D-ribulose 1-phosphate => 2,3-Diketo-5-methylthiopentyl-1-phosphate. Reaction R07392. No gene is listed for this step.
Step 8: 2,3-Diketo-5-methylthiopentyl-1-phosphate => 2-Hydroxy-3-keto-5-methylthiopentenyl-1-phosphate. Reaction R07393. No gene is listed for this step.
Step 9: 2-Hydroxy-3-keto-5-methylthiopentenyl-1-phosphate => 1,2-Dihydroxy-5-(methylthio)pent-1-en-3-one. Reaction R07394. No gene is listed for this step.
Alternative to steps 8-9: 2,3-Diketo-5-methylthiopentyl-1-phosphate => 1,2-Dihydroxy-5-(methylthio)pent-1-en-3-one. 2,3-Diketo-5-methylthiopentyl-1-phosphate + H2O <=> 1,2-Dihydroxy-5-(methylthio)pent-1-en-3-one + Orthophosphate (R07395, EC 3.1.3.77). Catalysed by enolase-phosphatase E1: Shal_0067.
Step 10: 1,2-Dihydroxy-5-(methylthio)pent-1-en-3-one => 4-Methylthio-2-oxobutanoic acid. Reaction R07364. No gene is listed for this step.
Step 11: 4-Methylthio-2-oxobutanoic acid => L-Methionine. 4-Methylthio-2-oxobutanoic acid + L-Glutamate <=> L-Methionine + 2-Oxoglutarate (R07396, EC 2.6.1.57). Catalysed by aromatic-amino-acid transaminase: Shal_2212.

Reaction sequence 4 (genes listed for only part of it):
Step 1: L-Methionine => S-Adenosyl-L-methionine. Reaction R00177 (Shal_0843, Shal_0610), as in step 1 of reaction sequence 3.
Step 2: S-Adenosyl-L-methionine => S-Adenosyl-L-homocysteine. Reaction R10404. No gene is listed for this step.
Step 3: S-Adenosyl-L-homocysteine => S-Ribosyl-L-homocysteine. S-Adenosyl-L-homocysteine + H2O <=> S-Ribosyl-L-homocysteine + Adenine (R00194, EC 3.2.2.9). Catalysed by adenosylhomocysteine nucleosidase: Shal_0417, Shal_1632, Shal_1051.
Step 4: S-Ribosyl-L-homocysteine => L-Homocysteine. S-Ribosyl-L-homocysteine <=> (S)-4,5-Dihydroxypentane-2,3-dione + L-Homocysteine (R01291, EC 4.4.1.21). Catalysed by S-ribosylhomocysteine lyase: Shal_3188.
Step 5: L-Homocysteine => L-Cystathionine. Reaction R10305. No gene is listed for this step.
Step 6: L-Cystathionine <=> L-Cysteine. Reaction R01001. No gene is listed for this step.

Further reactions:
S-Adenosyl-L-methionine => S-Adenosyl-L-homocysteine. S-Adenosyl-L-methionine + DNA cytosine <=> S-Adenosyl-L-homocysteine + 5-Methylcytosine in DNA (R04858, EC 2.1.1.37). Catalysed by DNA (cytosine-5)-methyltransferase 1: Shal_4064.
L-Methionine => Methanethiol. L-Methionine + H2O <=> Methanethiol + Ammonia + 2-Oxobutanoate (R00654, EC 4.4.1.11). Catalysed by methionine-gamma-lyase: Shal_2751.
Methanethiol => L-Methionine. O-Acetyl-L-homoserine + Methanethiol <=> L-Methionine + Acetate (R00651, EC 2.5.1.49). Catalysed by O-acetylhomoserine (thiol)-lyase: Shal_0737.
L-Homoserine => O-Acetyl-L-homoserine. Acetyl-CoA + L-Homoserine <=> CoA + O-Acetyl-L-homoserine (R01776, EC 2.3.1.31). Catalysed by homoserine O-succinyltransferase/O-acetyltransferase: Shal_2884.
O-Acetyl-L-homoserine => L-Homocysteine. O-Acetyl-L-homoserine + Hydrogen sulfide <=> L-Homocysteine + Acetate (R01287, EC 2.5.1.49). Catalysed by O-acetylhomoserine (thiol)-lyase: Shal_0737.
O-Acetyl-L-homoserine => L-Homocysteine. O-Acetyl-L-homoserine + Thiosulfate + Thioredoxin + H+ <=> L-Homocysteine + Sulfite + Thioredoxin disulfide + Acetate (R02026). Catalysed by cystathionine gamma-synthase: Shal_0622; O-acetylhomoserine (thiol)-lyase: Shal_0737.
O-Acetyl-L-homoserine => L-Cystathionine. O-Acetyl-L-homoserine + L-Cysteine <=> L-Cystathionine + Acetate (R03217, EC 2.5.1.48). Catalysed by cystathionine gamma-synthase: Shal_0622.
O-Succinyl-L-homoserine => 2-Oxobutanoate. O-Succinyl-L-homoserine + H2O <=> 2-Oxobutanoate + Succinate + Ammonia (R00999, EC 2.5.1.48). Catalysed by cystathionine gamma-synthase: Shal_0622.
2-Oxobutanoate <=> (S)-2-Aminobutanoate. (S)-2-Aminobutanoate + 2-Oxoglutarate <=> 2-Oxobutanoate + L-Glutamate (R10991, EC 2.6.1.42). Catalysed by branched-chain amino acid aminotransferase: Shal_3942, Shal_3964.
(S)-2-Aminobutanoate => gamma-L-Glutamyl-L-2-aminobutyrate. ATP + L-Glutamate + (S)-2-Aminobutanoate <=> ADP + Orthophosphate + gamma-L-Glutamyl-L-2-aminobutyrate (R10993, EC 6.3.2.2). Catalysed by glutamate---cysteine ligase: Shal_1241.
gamma-L-Glutamyl-L-2-aminobutyrate => Ophthalmate. ATP + gamma-L-Glutamyl-L-2-aminobutyrate + Glycine <=> ADP + Orthophosphate + Ophthalmate (R10994, EC 6.3.2.3). Catalysed by glutathione synthase: Shal_3297, Shal_0700; glutathione synthase: Shal_1991.
O-Succinyl-L-homoserine => L-Homocysteine. O-Succinyl-L-homoserine + Hydrogen sulfide <=> L-Homocysteine + Succinate (R01288, EC 2.5.1.48). Catalysed by cystathionine gamma-synthase: Shal_0622.
L-Cysteine <=> Pyruvate. L-Cysteine + H2O <=> Hydrogen sulfide + Pyruvate + Ammonia (R00782, EC 4.4.1.13). Catalysed by cysteine-S-conjugate beta-lyase: Shal_1732.
3-Sulfino-L-alanine => 3-Sulfinylpyruvate. 3-Sulfino-L-alanine + 2-Oxoglutarate <=> 3-Sulfinylpyruvate + L-Glutamate (R02619, EC 2.6.1.1). Catalysed by aspartate aminotransferase: Shal_2042.
L-Cysteine <=> Mercaptopyruvate. L-Cysteine + 2-Oxoglutarate <=> Mercaptopyruvate + Glutamate (R00896, EC 2.6.1.1). Catalysed by aspartate aminotransferase: Shal_2042.
L-Cysteate <=> 3-Sulfopyruvate. L-Cysteate + 2-Oxoglutarate <=> 3-Sulfopyruvate + L-Glutamate (R02433, EC 2.6.1.1). Catalysed by aspartate aminotransferase: Shal_2042.
L-Cysteate => HSO3- + Pyruvate. L-Cysteate + H2O <=> Pyruvate + HSO3- + Ammonia (R07634, EC 4.4.1.25). Catalysed by L-cysteate sulfo-lyase: Shal_0079.
L-Cysteine <=> D-Cysteine (R00903, EC 5.1.1.10). Catalysed by amino-acid racemase: Shal_0991; amino-acid racemase: Shal_2833.
L-Cystine => Thiocysteine. L-Cystine + H2O <=> Pyruvate + Ammonia + Thiocysteine (R02408, EC 4.4.1.13). Catalysed by cysteine-S-conjugate beta-lyase: Shal_1732.
L-Serine => Dehydroalanine. L-Serine <=> Dehydroalanine + H2O (R00590, EC 4.3.1.17). Catalysed by L-serine dehydratase: Shal_1608, Shal_0824.
O-Phospho-L-serine <=> 3-Phosphonooxypyruvate. O-Phospho-L-serine + 2-Oxoglutarate <=> 3-Phosphonooxypyruvate + L-Glutamate (R04173, EC 2.6.1.52). Catalysed by phosphoserine aminotransferase: Shal_2041.
3-Phosphonooxypyruvate <=> 3-Phospho-D-glycerate. 3-Phospho-D-glycerate + NAD+ <=> 3-Phosphonooxypyruvate + NADH + H+ (R01513, EC 1.1.1.95). Catalysed by D-3-phosphoglycerate dehydrogenase / 2-oxoglutarate reductase: Shal_0723.
O-Phospho-L-serine => L-Cysteine. O-Phospho-L-serine + Hydrogen sulfide <=> L-Cysteine + Orthophosphate (R07274, EC 2.5.1.47). Catalysed by cysteine synthase: Shal_3743, Shal_1937, Shal_2581.
1-Aminocyclopropane-1-carboxylate => 2-Oxobutanoate. 1-Aminocyclopropane-1-carboxylate + H2O <=> 2-Oxobutanoate + Ammonia (R00997, EC 3.5.99.7). Catalysed by 1-aminocyclopropane-1-carboxylate deaminase: Shal_2401.
L-Methionine S-oxide => L-Methionine. L-Methionine + Thioredoxin disulfide + H2O <=> L-Methionine S-oxide + Thioredoxin (R02025, EC 1.8.4.14). Catalysed by L-methionine (R)-S-oxide reductase: Shal_2366.
(2R)-3-Sulfolactate <=> 3-Sulfopyruvate. (2R)-3-Sulfolactate + NAD+ <=> 3-Sulfopyruvate + NADH + H+ (R07136, EC 1.1.1.37). Catalysed by malate dehydrogenase: Shal_0903.
D-Cysteate + H2O <=> Pyruvate + HSO3- + Ammonia (R13759). Catalysed by L-cysteate sulfo-lyase: Shal_0079.

This pathway is Cysteine and methionine metabolism - Shewanella halifaxensis.
KEGG pathway shl00270
Class: Metabolism > Amino acid metabolism

Cysteine and methionine are sulfur-containing amino acids. Cysteine is synthesized from serine through different pathways in different organism groups. In bacteria and plants, cysteine is converted from serine (via acetylserine) by transfer of hydrogen sulfide. In animals, methionine-derived homocysteine is used as sulfur source and its condensation product with serine (cystathionine) is converted to cysteine. Cysteine is metabolized to pyruvate in multiple routes. Methionine is an essential amino acid, which animals cannot synthesize. In bacteria and plants, methionine is synthesized from aspartate. S-Adenosylmethionine (SAM), synthesized from methionine and ATP, is a methyl group donor in many important transfer reactions including DNA methylation for regulation of gene expression. SAM may also be used to regenerate methionine in the methionine salvage pathway.

Modules complete in this genome:
Cysteine biosynthesis, serine => cysteine (M00021)
Methionine biosynthesis, aspartate => homoserine => methionine (M00017)
